Organism: Acer truncatum
Source: MapMan bin assignment (PLAZA 5.0)

Genes assigned to this bin (1):
- Atru.chr12.1978

MapMan bin: Cellular respiration > oxidative phosphorylation > NADH dehydrogenase complex > non-core modules > alpha subcomplex > component NDUFA12
Identifier: 2.4.1.4.1.9
Parent bin: Cellular respiration > oxidative phosphorylation > NADH dehydrogenase complex > non-core modules > alpha subcomplex
